Pyridoxal 5'-phosphate salvage in Zeimonas arvi

Class: Cofactor metabolism. Proteins placed by automatic annotation (unreviewed entries).

Sub-pathway: pyridoxal 5'-phosphate from pyridoxine 5'-phosphate
Step 1 of 1: pyridoxal 5'-phosphate synthase (EC 1.4.3.5). Genes: pdxH (FHP08_11285, A0A5C8NWC7)
  pyridoxine 5'-phosphate + O2 = pyridoxal 5'-phosphate + H2O2 [RHEA:15149]
  pyridoxamine 5'-phosphate + O2 + H2O = pyridoxal 5'-phosphate + H2O2 + NH4(+) [RHEA:15817]
